# Nicotinate and nicotinamide metabolism - Mariniplasma anaerobium
KEGG pathway manr00760
Organism: Mariniplasma anaerobium (Prokaryotes > Bacteria > Mycoplasmatota > Mariniplasma)
Genes are placed on KEGG's reference pathway by orthology. The organism may not use every step.
Class: Metabolism > Metabolism of cofactors and vitamins

Reactions:
Deamino-NAD+ => NAD+. ATP + Deamino-NAD+ + L-Glutamine + H2O <=> AMP + Diphosphate + NAD+ + L-Glutamate (R00257, EC 6.3.5.1). Catalysed by NAD+ synthase (glutamine-hydrolysing): nadE (MPAN_007290).
Nicotinate D-ribonucleotide <=> Nicotinate. Nicotinate D-ribonucleotide + Diphosphate + ADP + Orthophosphate <=> Nicotinate + 5-Phospho-alpha-D-ribose 1-diphosphate + ATP + H2O + H+ (R01724, EC 6.3.4.21). Catalysed by nicotinate phosphoribosyltransferase: MPAN_010900.
Nicotinate D-ribonucleotide => Nicotinate D-ribonucleoside. Nicotinate D-ribonucleotide + H2O <=> Nicotinate D-ribonucleoside + Orthophosphate (R03346, EC 3.1.3.5). Catalysed by 5'/3'-nucleotidase: surE (MPAN_008320).
Nicotinate D-ribonucleoside <=> Nicotinate. Nicotinate D-ribonucleoside + Orthophosphate <=> Nicotinate + alpha-D-Ribose 1-phosphate + H+ (R02295, EC 2.4.2.1). Catalysed by purine-nucleoside phosphorylase: punA (MPAN_015440); purine-nucleoside phosphorylase: deoD (MPAN_008360).
Nicotinamide D-ribonucleotide => Nicotinate D-ribonucleotide. Nicotinamide D-ribonucleotide + H2O <=> Nicotinate D-ribonucleotide + Ammonia (R02322, EC 3.5.1.42). Catalysed by nicotinamide-nucleotide amidase: MPAN_003150.
Nicotinamide D-ribonucleotide => Nicotinamide-beta-riboside. Nicotinamide D-ribonucleotide + H2O <=> Nicotinamide-beta-riboside + Orthophosphate (R02323, EC 3.1.3.5). Catalysed by 5'/3'-nucleotidase: surE.
Nicotinamide-beta-riboside <=> Nicotinamide. Nicotinamide-beta-riboside + Orthophosphate <=> Nicotinamide + alpha-D-Ribose 1-phosphate (R02294, EC 2.4.2.1). Catalysed by purine-nucleoside phosphorylase: punA; purine-nucleoside phosphorylase: deoD.
